One subsystem of Gut microbiome atlas model msp_0880, a genome-scale metabolic model of unclassified Muribaculaceae (metagenomic species pangenome msp_0880): 9 reactions.
The model file names no subsystems; reactions are grouped by the subsystem or pathway that their identifiers have in BiGG, VMH, KEGG or MetaCyc, so a group may be only a fragment of its pathway.

1. 1-Deoxy-D-xylulose-5-phosphate pyruvate-lyase (carboxylating), EC 2.2.1.7
   Pyruvate + H+ + Glyceraldehyde3-phosphate → CO2 + 1-deoxy-D-xylulose5-phosphate  (cytosol)

2. L-cysteine:[ThiI] sulfurtransferase, EC 2.8.1.7
   L-Cysteine + C15811 ⇌ L-Alanine + C15812  (cytosol)

3. Thiamin diphosphate phosphohydrolase, EC 3.6.1.15
   H2O + TPP → Phosphate + H+ + Thiamine phosphate  (cytosol)

4. ATP:thiamin-phosphate phosphotransferase, EC 2.7.4.16
   ATP + Thiamine phosphate ⇌ ADP + TPP  (cytosol)

5. thiamin phosphatase, extracellular, EC 3.1.3.-, 3.1.3.2
   H2O + Thiamine phosphate → Phosphate + H+ + Thiamin  (cytosol)

6. Thiamin hydrolase, EC 3.5.99.2
   H2O + Thiamin → H+ + Toxopyrimidine + 4-Methyl-5--2-hydroxyethyl-thiazole  (cytosol)

7. ATP:4-amino-5-hydroxymethyl-2-methylpyrimidine 5-phosphotransferase, EC 2.7.1.49
   ATP + Toxopyrimidine → ADP + 4-Amino-5-phosphomethyl-2-methylpyrimidine  (cytosol)

8. ATP:4-amino-2-methyl-5-phosphomethylpyrimidine phosphotransferase, EC 2.7.4.7
   ATP + 4-Amino-5-phosphomethyl-2-methylpyrimidine ⇌ ADP + 4-Amino-2-methyl-5-diphosphomethylpyrimidine  (cytosol)

9. 2-Methyl-4-amino-5-hydroxymethylpyrimidine-diphosphate:4-methyl-5-, EC 2.5.1.3
   H+ + 4-Methyl-5--2-phosphoethyl-thiazole + 4-Amino-2-methyl-5-diphosphomethylpyrimidine ⇌ PPi + Thiamine phosphate  (cytosol)

Subsystem: Thiamine metabolism